Organism: Boletus reticuloceps. Proteins placed by automatic annotation (unreviewed entries).

Member: molybdopterin molybdotransferase (EC 2.10.1.1); molybdopterin adenylyltransferase (EC 2.7.7.75). Genes: JVT61DRAFT_5894 (A0A8I2YL69)
  adenylyl-molybdopterin + molybdate = Mo-molybdopterin + AMP + H(+) [RHEA:35047]
  molybdopterin + ATP + H(+) = adenylyl-molybdopterin + diphosphate [RHEA:31331]
Member: cyclic pyranopterin monophosphate synthase (EC 4.6.1.17); GTP 3',8-cyclase (EC 4.1.99.22). Genes: JVT61DRAFT_5342 (A0A8I2YWW2)
  (8S)-3',8-cyclo-7,8-dihydroguanosine 5'-triphosphate = cyclic pyranopterin phosphate + diphosphate [RHEA:49580]
  GTP + AH2 + S-adenosyl-L-methionine = (8S)-3',8-cyclo-7,8-dihydroguanosine 5'-triphosphate + 5'-deoxyadenosine + L-methionine + A + H(+) [RHEA:49576]

Pathway: molybdopterin biosynthesis (cofactor biosynthesis) in Boletus reticuloceps.
